formaldehyde oxidation II (glutathione-dependent)

Organism: Eucalyptus grandis
Source: EgrandisCyc enzyme list, placed on PMN pathways by enzyme name (computationally predicted pathway/genome database)

Reactions in order:
1. formaldehyde + glutathione => S-(hydroxymethyl)glutathione (EC 4.4.1.22; RXN-2961; spontaneous)
2. S-(hydroxymethyl)glutathione + NAD(P)+ => S-formylglutathione + NAD(P)H + H+ (EC 1.1.1.284; RXN-2962)
   enzyme: S-(hydroxymethyl)glutathione dehydrogenase, encoded by Eucgr.K00917, Eucgr.K00927, Eucgr.K00924, Eucgr.K01401
3. S-formylglutathione + H2O => H+ + formate + glutathione (EC 3.1.2.12; S-FORMYLGLUTATHIONE-HYDROLASE-RXN)
   enzyme: S-formylglutathione hydrolase, encoded by Eucgr.K02019, Eucgr.K01713

Genes (6): Eucgr.K00917, Eucgr.K00927, Eucgr.K00924, Eucgr.K01401, Eucgr.K02019, Eucgr.K01713

Identifier: PWY-1801
Synonyms: formaldehyde oxidation II (GSH-dependent)
Pathway class: Formaldehyde Oxidation
Evidence in the reference record: experimental

Summary (from the reference record of this pathway):
This pathway is required for the detoxification of formaldehyde and occurs in both bacteria and eukaryotes. Two enzymes involved in this pathway have been characterized in Arabidopsis thaliana: S-formylglutathione hydrolase [PMID 11888210] and glutathione-dependent formaldehyde dehydrogenase [PMID 8944774, 17087482].
